Organism: Carica papaya
Source: MapMan bin assignment (PLAZA 5.0)

Subgroup 1 (2):
Cpa.g.sc1647.1, Cpa.g.sc58.60

Subgroup 2 (2):
Cpa.g.sc21.25, Cpa.g.sc55.22

Subgroup 3 (1):
Cpa.g.sc9.166

Subgroup 4 (2):
Cpa.g.sc2.288, Cpa.g.sc19.38

MapMan bin: Cytoskeleton organisation > microfilament network > actin-membrane compartment interaction > NET-type actin-membrane nexus protein families
Identifier: 20.2.5.1
Parent bin: Cytoskeleton organisation > microfilament network > actin-membrane compartment interaction
Child terms with annotated genes: Cytoskeleton organisation > microfilament network > actin-membrane compartment interaction > NET-type actin-membrane nexus protein families > actin-binding protein (NET1) (2); Cytoskeleton organisation > microfilament network > actin-membrane compartment interaction > NET-type actin-membrane nexus protein families > actin-binding protein (NET2) (2); Cytoskeleton organisation > microfilament network > actin-membrane compartment interaction > NET-type actin-membrane nexus protein families > actin-binding protein (NET3) (1); Cytoskeleton organisation > microfilament network > actin-membrane compartment interaction > NET-type actin-membrane nexus protein families > actin-binding protein (NET4) (2)
